ABC transporters - Sphingomonas radiodurans
KEGG pathway srad02010
Organism: Sphingomonas radiodurans (Prokaryotes > Bacteria > Alphaproteobacteria > Sphingomonas)
Projected from a reference pathway through KEGG orthologs, so not all of it need apply to this organism.
Class: Environmental Information Processing > Membrane transport

The ATP-binding cassette (ABC) transporters form one of the largest known protein families, and are widespread in bacteria, archaea, and eukaryotes. They couple ATP hydrolysis to active transport of a wide variety of substrates such as ions, sugars, lipids, sterols, peptides, proteins, and drugs. The structure of a prokaryotic ABC transporter usually consists of three components; typically two integral membrane proteins each having six transmembrane segments, two peripheral proteins that bind and hydrolyze ATP, and a periplasmic (or lipoprotein) substrate-binding protein. Many of the genes for the three components form operons as in fact observed in many bacterial and archaeal genomes. On the other hand, in a typical eukaryotic ABC transporter, the membrane spanning protein and the ATP-binding protein are fused, forming a multi-domain protein with the membrane-spanning domain (MSD) and the nucleotide-binding domain (NBD).

Interactions and regulation (reference wiring, genes placed by orthology)
Key: -> activation, -| inhibition, => induced expression, =| repressed expression, --- binding, -+- dissociation, ..> indirect effect, -/- lost interaction, ... state change.
Orthophosphate is linked to the complex of pstB + pstA + pstC + LLW23_01670 [pstS] (relation type not given)
Molybdate is linked to the complex of LLW23_00890 [modC] + modB + modA (relation type not given)
Lipoprotein is linked to the complex of LLW23_16780 [lolD] + LLW23_16775 [lolC_E_F] (relation type not given)
Lipopolysaccharide is linked to lptB (relation type not given)
Heme is linked to the complex of ccmA + ccmC (relation type not given)
Betaine/Choline/L-Proline is linked to the complex of LLW23_13360 [opuA] + LLW23_13355 [opuC] (relation type not given)
Phospholipid is linked to the complex of LLW23_13000 [mlaF] + LLW23_12995 [mlaE] + LLW23_13005 [mlaD] (relation type not given)

Genes
modA (LLW23_00900): molybdate ABC transporter substrate-binding protein [K02020]
modB (LLW23_00895): molybdate ABC transporter permease subunit [K02018]
LLW23_00890: ATP-binding cassette domain-containing protein [K02017; EC 7.3.2.5]
LLW23_13355: ABC transporter permease/substrate-binding protein [K05845]
LLW23_13360: ATP-binding cassette domain-containing protein [K05847; EC 7.6.2.9]
LLW23_13005: MlaD family protein [K02067]
LLW23_12995: ABC transporter permease [K02066]
LLW23_13000: ABC transporter ATP-binding protein [K02065]
LLW23_01670: substrate-binding domain-containing protein [K02040]
pstC (LLW23_01675): phosphate ABC transporter permease subunit PstC [K02037]
pstA (LLW23_01680): phosphate ABC transporter permease PstA [K02038]
pstB (LLW23_01685): phosphate ABC transporter ATP-binding protein PstB [K02036; EC 7.3.2.1]
LLW23_16775: lipoprotein-releasing ABC transporter permease subunit [K09808]
LLW23_16780: ABC transporter ATP-binding protein [K09810; EC 7.6.2.-]
ccmC (LLW23_12065): heme ABC transporter permease CcmC [K02195]
ccmA (LLW23_12850): heme ABC exporter ATP-binding protein CcmA [K02193; EC 7.6.2.5]
lptB (LLW23_05330): LPS export ABC transporter ATP-binding protein [K06861; EC 7.5.2.5]
ftsE (LLW23_04690): cell division ATP-binding protein FtsE [K09812]
LLW23_09855: ABC transporter ATP-binding protein/permease [K24821]
